Nonribosomal peptide structures - Bifidobacterium coryneforme
KEGG pathway bcor01054
Organism: Bifidobacterium coryneforme (Prokaryotes > Bacteria > Actinomycetota > Bifidobacterium)
The steps and any description are KEGG's general ones. This genome's genes are matched to them by orthology.
Class: Metabolism > Metabolism of terpenoids and polyketides

## Genes
* BCOR_0476: aspartate racemase [K01779; EC 5.1.1.13]
